Organism: Glycine max
Source: PlantRegMap
Method: promoter motif matches that lie in conserved elements or pass the FunTFBS conservation filter

Targets with a functional binding site (FunTFBS) (93):
Glyma.14G007700, Glyma.03G086200, Glyma.09G143200, Glyma.11G140500, Glyma.15G180900, Glyma.11G176300, Glyma.18G204000, Glyma.01G211200, Glyma.12G190100, Glyma.03G174400, Glyma.11G037800, Glyma.12G078100, Glyma.07G043600, Glyma.02G206100, Glyma.01G068000, Glyma.06G062400, Glyma.16G123700, Glyma.18G024600, Glyma.04G052000, Glyma.15G059900, Glyma.17G036100, Glyma.13G311600, Glyma.16G097000, Glyma.11G223000, Glyma.17G224900,
Glyma.05G203700, Glyma.12G095700, Glyma.12G064000, Glyma.20G132300, Glyma.20G015900, Glyma.13G254900, Glyma.15G014400, Glyma.10G193200, Glyma.09G107000, Glyma.18G256300, Glyma.10G029600, Glyma.20G197100, Glyma.07G136500, Glyma.08G175900, Glyma.06G075000, Glyma.07G152900, Glyma.16G094600, Glyma.19G033500, Glyma.13G035100, Glyma.08G152100, Glyma.20G209900, Glyma.16G206200, Glyma.07G080300, Glyma.11G246600, Glyma.13G202600,
Glyma.08G334900, Glyma.20G021900, Glyma.03G171100, Glyma.06G110400, Glyma.08G332900, Glyma.03G213800, Glyma.19G229700, Glyma.18G109300, Glyma.06G289000, Glyma.14G219700, Glyma.06G285900, Glyma.04G073900, Glyma.19G128300, Glyma.11G195900, Glyma.13G116600, Glyma.U012100, Glyma.09G131500, Glyma.19G172200, Glyma.12G166200, Glyma.13G069200, Glyma.03G222000, Glyma.09G072100, Glyma.16G178800, Glyma.11G173100, Glyma.02G176100,
Glyma.13G176200, Glyma.06G157800, Glyma.11G030500, Glyma.U016200, Glyma.06G141700, Glyma.10G198200, Glyma.09G054900, Glyma.07G120400, Glyma.05G156500, Glyma.18G285100, Glyma.08G175500, Glyma.13G359500, Glyma.13G066500, Glyma.12G119900, Glyma.13G176300, Glyma.17G248100, Glyma.14G092300, Glyma.05G118300

Targets with a motif in a conserved element (268):
Glyma.01G048700, Glyma.01G053000, Glyma.01G054800, Glyma.01G066900, Glyma.01G067000, Glyma.01G074500, Glyma.01G091900, Glyma.01G117700, Glyma.01G123100, Glyma.01G154500, Glyma.01G217400, Glyma.01G220600, Glyma.01G229500, Glyma.01G241500, Glyma.02G009000, Glyma.02G013500, Glyma.02G033600, Glyma.02G066200, Glyma.02G072000, Glyma.02G096700, Glyma.02G108300, Glyma.02G119800, Glyma.02G123700, Glyma.02G157400, Glyma.02G242000,
Glyma.02G244300, Glyma.02G250700, Glyma.02G261700, Glyma.02G302500, Glyma.02G305600, Glyma.02G306700, Glyma.03G025600, Glyma.03G044700, Glyma.03G055600, Glyma.03G059700, Glyma.03G064000, Glyma.03G101900, Glyma.03G105600, Glyma.03G105800, Glyma.03G107000, Glyma.03G130700, Glyma.03G136400, Glyma.03G157300, Glyma.03G164200, Glyma.03G175100, Glyma.03G198300, Glyma.03G210400, Glyma.03G216900, Glyma.03G230900, Glyma.04G038500,
Glyma.04G048200, Glyma.04G054200, Glyma.04G105300, Glyma.04G136700, Glyma.04G154400, Glyma.04G215200, Glyma.04G219100, Glyma.04G223500, Glyma.04G241300, Glyma.05G013800, Glyma.05G028100, Glyma.05G031000, Glyma.05G032700, Glyma.05G033600, Glyma.05G049300, Glyma.05G051600, Glyma.05G074900, Glyma.05G097500, Glyma.05G125600, Glyma.05G138600, Glyma.05G149900, Glyma.05G179700, Glyma.05G198600, Glyma.05G199300, Glyma.06G000900,
Glyma.06G001000, Glyma.06G049500, Glyma.06G049700, Glyma.06G122900, Glyma.06G125000, Glyma.06G136000, Glyma.06G140800, Glyma.06G144100, Glyma.06G146700, Glyma.06G169100, Glyma.06G178000, Glyma.06G180200, Glyma.06G242400, Glyma.06G244300, Glyma.06G285600, Glyma.06G315300, Glyma.06G318200, Glyma.07G018000, Glyma.07G057200, Glyma.07G078400, Glyma.07G092100, Glyma.07G114700, Glyma.07G137400, Glyma.07G140600, Glyma.07G152100,
Glyma.07G168700, Glyma.07G175200, Glyma.07G192700, Glyma.07G219600, Glyma.07G220200, Glyma.07G243700, Glyma.08G065200, Glyma.08G072900, Glyma.08G106600, Glyma.08G220200, Glyma.08G226900, Glyma.08G243500, Glyma.08G247300, Glyma.08G283900, Glyma.08G302300, Glyma.08G334100, Glyma.08G354700, Glyma.08G356400, Glyma.08G358300, Glyma.09G030500, Glyma.09G073000, Glyma.09G073700, Glyma.09G074500, Glyma.09G109200, Glyma.09G109500,
Glyma.09G137600, Glyma.09G146100, Glyma.09G161000, Glyma.09G161500, Glyma.09G231000, Glyma.09G278300, Glyma.10G002500, Glyma.10G014200, Glyma.10G020600, Glyma.10G037700, Glyma.10G124000, Glyma.10G127000, Glyma.10G135100, Glyma.10G176800, Glyma.10G180600, Glyma.10G237800, Glyma.10G258900, Glyma.10G283600, Glyma.10G294900, Glyma.11G012300, Glyma.11G025700, Glyma.11G029200, Glyma.11G060900, Glyma.11G086800, Glyma.11G097600,
Glyma.11G117800, Glyma.11G118800, Glyma.11G130500, Glyma.11G136000, Glyma.11G186500, Glyma.11G208000, Glyma.12G013100, Glyma.12G043200, Glyma.12G044100, Glyma.12G059700, Glyma.12G073100, Glyma.12G078400, Glyma.12G116900, Glyma.12G162600, Glyma.12G188800, Glyma.12G201600, Glyma.12G207000, Glyma.12G207100, Glyma.12G216700, Glyma.12G239500, Glyma.13G028300, Glyma.13G029100, Glyma.13G036800, Glyma.13G095300, Glyma.13G100400,
Glyma.13G147400, Glyma.13G202800, Glyma.13G233300, Glyma.13G244500, Glyma.14G006400, Glyma.14G056200, Glyma.14G070900, Glyma.14G103000, Glyma.14G115300, Glyma.14G121900, Glyma.14G124200, Glyma.14G130600, Glyma.14G183100, Glyma.14G205400, Glyma.14G214800, Glyma.15G002100, Glyma.15G070200, Glyma.15G077800, Glyma.15G120900, Glyma.15G134900, Glyma.15G166600, Glyma.15G204800, Glyma.15G224800, Glyma.15G246900, Glyma.15G252700,
Glyma.15G271500, Glyma.16G002500, Glyma.16G011500, Glyma.16G017000, Glyma.16G088000, Glyma.16G101700, Glyma.16G121200, Glyma.16G164700, Glyma.16G196200, Glyma.16G210400, Glyma.16G217700, Glyma.17G010800, Glyma.17G090900, Glyma.17G094000, Glyma.17G097300, Glyma.17G133600, Glyma.17G139500, Glyma.17G150500, Glyma.17G167000, Glyma.17G178000, Glyma.17G202700, Glyma.17G204400, Glyma.17G209200, Glyma.17G229000, Glyma.17G233200,
Glyma.17G253300, Glyma.17G255800, Glyma.18G006700, Glyma.18G067300, Glyma.18G067800, Glyma.18G074100, Glyma.18G128900, Glyma.18G131900, Glyma.18G156400, Glyma.18G160300, Glyma.18G169300, Glyma.18G170900, Glyma.18G268700, Glyma.19G040600, Glyma.19G106100, Glyma.19G141800, Glyma.19G143900, Glyma.19G149500, Glyma.19G165600, Glyma.19G194700, Glyma.19G196200, Glyma.19G237500, Glyma.20G017800, Glyma.20G018500, Glyma.20G037800,
Glyma.20G043300, Glyma.20G075500, Glyma.20G075900, Glyma.20G079700, Glyma.20G081500, Glyma.20G091200, Glyma.20G096400, Glyma.20G162000, Glyma.20G193200, Glyma.20G193300, Glyma.20G202500, Glyma.20G213900, Glyma.U003300, Glyma.U021700, Glyma.U025200, Glyma.U027600, Glyma.U029400, Glyma.U029800

Regulon: Glyma.20G150300 targets
